One subsystem of AGORA2 Blautia obeum ATCC 29174, a genome-scale metabolic model of Blautia obeum ATCC 29174, version 2.01: 93 reactions and 6 genes.

reaction | equation | compartment | EC | gene rule | PMID
3-oxoacyl-[acyl-carrier-protein] synthase (n-C10:0) | H+ + Malonyl-[acyl-carrier protein] + Octanoyl-ACP (n-C8:0ACP) -> 3-Oxodecanoyl-[acyl-carrier protein] + acyl carrier protein + CO2 | cytosol | 2.3.1.41 | g.1354.peg.647 and g.1354.peg.959 | -
3-oxoacyl-[acyl-carrier-protein] reductase (n-C10:0) | 3-Oxodecanoyl-[acyl-carrier protein] + H+ + NADPH <-> (R)-3-Hydroxydecanoyl-[acyl-carrier protein] + NADP+ | cytosol | 1.1.1.100 | g.1354.peg.2415 or g.1354.peg.3096 or g.1354.peg.414 | -
10-methyl-undecanoyl-ACPmalonyl-[acyl-carrier-protein] C-acyltransferase (decarboxylating) | 10-methyl-undecanoyl-ACP + H+ + Malonyl-[acyl-carrier protein] -> 12-methyl-3-oxo-tridecanoyl-ACP + acyl carrier protein + CO2 | cytosol | 2.3.1.41 | g.1354.peg.647 and g.1354.peg.959 | -
12-methyl-3-oxo-tridecanoyl-ACPNADP+ oxidoreductase | 12-methyl-3-oxo-tridecanoyl-ACP + H+ + NADPH <-> 12-methyl-3-hydroxy-tridecanoyl-ACP + NADP+ | cytosol | 1.1.1.100 | g.1354.peg.414 or g.1354.peg.3096 or g.1354.peg.2415 | -
3-oxoacyl-[acyl-carrier-protein] synthase (n-C12:0) | Decanoyl-ACP (n-C10:0ACP) + H+ + Malonyl-[acyl-carrier protein] -> 3-Oxododecanoyl-[acyl-carrier protein] + acyl carrier protein + CO2 | cytosol | 2.3.1.41 | g.1354.peg.647 and g.1354.peg.959 | -
3-oxoacyl-[acyl-carrier-protein] reductase (n-C12:0) | 3-Oxododecanoyl-[acyl-carrier protein] + H+ + NADPH <-> (R)-3-Hydroxydodecanoyl-[acyl-carrier protein] + NADP+ | cytosol | 1.1.1.100 | g.1354.peg.414 or g.1354.peg.3096 or g.1354.peg.2415 | -
3-oxoacyl-[acyl-carrier-protein] synthase (n-C12:1) | cis-dec-3-enoyl-[acyl-carrier protein] (n-C10:1) + H+ + Malonyl-[acyl-carrier protein] -> 3-oxo-cis-dodec-5-enoyl-[acyl-carrier protein] + acyl carrier protein + CO2 | cytosol | 2.3.1.41 | - | -
12-methyl-tridecanoyl-ACPmalonyl-[acyl-carrier-protein] C-acyltransferase (decarboxylating) | 12-methyl-tridecanoyl-ACP + H+ + Malonyl-[acyl-carrier protein] -> 14-methyl-3-oxo-pentadecanoyl-ACP + acyl carrier protein + CO2 | cytosol | 2.3.1.41 | g.1354.peg.647 and g.1354.peg.959 | -
14-methyl-3-oxo-pentadecanoyl-ACPNADP+ oxidoreductase | 14-methyl-3-oxo-pentadecanoyl-ACP + H+ + NADPH <-> 14-methyl-3-hydroxy-pentadecanoyl-ACP + NADP+ | cytosol | 1.1.1.100 | g.1354.peg.414 or g.1354.peg.3096 or g.1354.peg.2415 | -
3-oxoacyl-[acyl-carrier-protein] synthase (n-C14:0) | Dodecanoyl-ACP (n-C12:0ACP) + H+ + Malonyl-[acyl-carrier protein] -> 3-Oxotetradecanoyl-[acyl-carrier protein] + acyl carrier protein + CO2 | cytosol | 2.3.1.41 | g.1354.peg.647 and g.1354.peg.959 | -
3-oxoacyl-[acyl-carrier-protein] reductase (n-C14:0) | 3-Oxotetradecanoyl-[acyl-carrier protein] + H+ + NADPH <-> (R)-3-Hydroxytetradecanoyl-[acyl-carrier protein] + NADP+ | cytosol | 1.1.1.100 | g.1354.peg.2415 or g.1354.peg.414 or g.1354.peg.3096 | -
3-oxoacyl-[acyl-carrier-protein] synthase (n-C16:0) | H+ + Malonyl-[acyl-carrier protein] + Myristoyl-ACP (n-C14:0ACP) -> 3-Oxohexadecanoyl-[acyl-carrier protein] + acyl carrier protein + CO2 | cytosol | 2.3.1.41 | g.1354.peg.647 and g.1354.peg.959 | -
3-oxoacyl-[acyl-carrier-protein] reductase (n-C16:0) | 3-Oxohexadecanoyl-[acyl-carrier protein] + H+ + NADPH <-> R-3-hydroxypalmitoyl-[acyl-carrier protein] + NADP+ | cytosol | 1.1.1.100 | g.1354.peg.3096 or g.1354.peg.414 or g.1354.peg.2415 | -
3-oxoacyl-[acyl-carrier-protein] synthase (n-C16:1) | H+ + Malonyl-[acyl-carrier protein] + cis-tetradec-7-enoyl-[acyl-carrier protein] (n-C14:1) -> 3-oxo-cis-palm-9-eoyl-[acyl-carrier protein] + acyl carrier protein + CO2 | cytosol | 2.3.1.41 | - | -
3-oxoacyl-[acyl-carrier-protein] synthase (n-C18:0) | H+ + Malonyl-[acyl-carrier protein] + Palmitoyl-ACP (n-C16:0ACP) -> 3-Oxooctadecanoyl-[acyl-carrier protein] + acyl carrier protein + CO2 | cytosol | 2.3.1.41 | g.1354.peg.647 and g.1354.peg.959 | -
3-oxoacyl-[acyl-carrier-protein] reductase (n-C18:0) | 3-Oxooctadecanoyl-[acyl-carrier protein] + H+ + NADPH <-> (R)-3-Hydroxyoctadecanoyl-[acyl-carrier protein] + NADP+ | cytosol | 1.1.1.100 | g.1354.peg.414 or g.1354.peg.3096 or g.1354.peg.2415 | -
3-oxoacyl-[acyl-carrier-protein] synthase (n-C18:1) | H+ + cis-hexadec-9-enoyl-[acyl-carrier protein] (n-C16:1) + Malonyl-[acyl-carrier protein] -> 3-oxo-cis-vacc-11-enoyl-[acyl-carrier protein] + acyl carrier protein + CO2 | cytosol | 2.3.1.41 | - | -
2-methylpropionyl-ACPmalonyl-[acyl-carrier-protein] C-acyltransferase (decarboxylating) | 2-methylpropionyl-ACP,isobutyryl-ACP + H+ + Malonyl-[acyl-carrier protein] -> 4-methyl-3-oxo-pentanoyl-ACP + acyl carrier protein + CO2 | cytosol | 2.3.1.41 | g.1354.peg.959 and g.1354.peg.647 | -
4-methyl-3-oxo-pentanoyl-ACPNADP+ oxidoreductase | 4-methyl-3-oxo-pentanoyl-ACP + H+ + NADPH <-> 4-methyl-3-hydroxy-pentanoyl-ACP + NADP+ | cytosol | 1.1.1.100 | g.1354.peg.3096 or g.1354.peg.414 or g.1354.peg.2415 | -
3-methylbutanoyl-ACPmalonyl-[acyl-carrier-protein] C-acyltransferase (decarboxylating) | 3-methylbutanoyl-ACP,isovaleryl-ACP + H+ + Malonyl-[acyl-carrier protein] -> 5-methyl-3-oxo-hexanoyl-ACP + acyl carrier protein + CO2 | cytosol | 2.3.1.41 | g.1354.peg.647 and g.1354.peg.959 | -
5-methyl-3-oxo-hexanoyl-ACPNADP+ oxidoreductase | 5-methyl-3-oxo-hexanoyl-ACP + H+ + NADPH <-> 5-methyl-3-hydroxy-hexanoyl-ACP + NADP+ | cytosol | 1.1.1.100 | g.1354.peg.2415 or g.1354.peg.414 or g.1354.peg.3096 | -
5-methyl-3-hydroxy-hexanoyl-ACP hydro-lyase | 5-methyl-3-hydroxy-hexanoyl-ACP -> 5-methyl-trans-hex-2-enoyl-ACP + H2O | cytosol | 4.2.1.59 | - | -
5-methyl-trans-hex-2-enoyl-ACPNAD+ oxidoreductase (A-specific) | 5-methyl-trans-hex-2-enoyl-ACP + H+ + NADH -> 5-methyl-hexanoyl-ACP + NAD+ | cytosol | 1.3.1.9 | - | -
5-methyl-hexanoyl-ACPmalonyl-[acyl-carrier-protein] C-acyltransferase (decarboxylating) | 5-methyl-hexanoyl-ACP + H+ + Malonyl-[acyl-carrier protein] -> 7-methyl-3-oxo-octanoyl-ACP + acyl carrier protein + CO2 | cytosol | 2.3.1.41 | g.1354.peg.959 and g.1354.peg.647 | -
7-methyl-3-oxo-octanoyl-ACPNADP+ oxidoreductase | 7-methyl-3-oxo-octanoyl-ACP + H+ + NADPH <-> 7-methyl-3-hydroxy-octanoyl-ACP + NADP+ | cytosol | 1.1.1.100 | g.1354.peg.2415 or g.1354.peg.414 or g.1354.peg.3096 | -
7-methyl-3-hydroxy-octanoyl-ACP hydro-lyase | 7-methyl-3-hydroxy-octanoyl-ACP -> 7-methyl-trans-oct-2-enoyl-ACP + H2O | cytosol | 4.2.1.59 | - | -
7-methyl-trans-oct-2-enoyl-ACPNAD+ oxidoreductase (A-specific) | 7-methyl-trans-oct-2-enoyl-ACP + H+ + NADH -> 7-methyl-octanoyl-ACP + NAD+ | cytosol | 1.3.1.9 | - | -
7-methyl-octanoyl-ACPmalonyl-[acyl-carrier-protein] C-acyltransferase (decarboxylating) | 7-methyl-octanoyl-ACP + H+ + Malonyl-[acyl-carrier protein] -> 9-methyl-3-oxo-decanoyl-ACP + acyl carrier protein + CO2 | cytosol | 2.3.1.41 | g.1354.peg.959 and g.1354.peg.647 | -
9-methyl-3-oxo-decanoyl-ACPNADP+ oxidoreductase | 9-methyl-3-oxo-decanoyl-ACP + H+ + NADPH <-> 9-methyl-3-hydroxy-decanoyl-ACP + NADP+ | cytosol | 1.1.1.100 | g.1354.peg.2415 or g.1354.peg.414 or g.1354.peg.3096 | -
9-methyl-3-hydroxy-decanoyl-ACP hydro-lyase | 9-methyl-3-hydroxy-decanoyl-ACP -> 9-methyl-trans-dec-2-enoyl-ACP + H2O | cytosol | 4.2.1.59 | - | -
9-methyl-trans-dec-2-enoyl-ACPNAD+ oxidoreductase (A-specific) | 9-methyl-trans-dec-2-enoyl-ACP + H+ + NADH -> 9-methyl-decanoyl-ACP + NAD+ | cytosol | 1.3.1.9 | - | -
9-methyl-decanoyl-ACPmalonyl-[acyl-carrier-protein] C-acyltransferase (decarboxylating) | 9-methyl-decanoyl-ACP + H+ + Malonyl-[acyl-carrier protein] -> 11-methyl-3-oxo-dodecanoyl-ACP + acyl carrier protein + CO2 | cytosol | 2.3.1.41 | g.1354.peg.647 and g.1354.peg.959 | -
11-methyl-3-oxo-dodecanoyl-ACPNADP+ oxidoreductase | 11-methyl-3-oxo-dodecanoyl-ACP + H+ + NADPH <-> 11-methyl-3-hydroxy-dodecanoyl-ACP + NADP+ | cytosol | 1.1.1.100 | g.1354.peg.414 or g.1354.peg.3096 or g.1354.peg.2415 | -
11-methyl-3-hydroxy-dodecanoyl-ACP hydro-lyase | 11-methyl-3-hydroxy-dodecanoyl-ACP -> 11-methyl-trans-dodec-2-enoyl-ACP + H2O | cytosol | 4.2.1.59 | - | -
11-methyl-trans-dodec-2-enoyl-ACPNAD+ oxidoreductase (A-specific) | 11-methyl-trans-dodec-2-enoyl-ACP + H+ + NADH -> 11-methyl-dodecanoyl-ACP + NAD+ | cytosol | 1.3.1.9 | - | -
11-methyl-dodecanoyl-ACPmalonyl-[acyl-carrier-protein] C-acyltransferase (decarboxylating) | 11-methyl-dodecanoyl-ACP + H+ + Malonyl-[acyl-carrier protein] -> 13-methyl-3-oxo-tetra-decanoyl-ACP + acyl carrier protein + CO2 | cytosol | 2.3.1.41 | g.1354.peg.959 and g.1354.peg.647 | -
13-methyl-3-oxo-tetra-decanoyl-ACPNADP+ oxidoreductase | 13-methyl-3-oxo-tetra-decanoyl-ACP + H+ + NADPH <-> 13-methyl-3-hydroxy-tetra-decanoyl-ACP + NADP+ | cytosol | 1.1.1.100 | g.1354.peg.414 or g.1354.peg.3096 or g.1354.peg.2415 | -
13-methyl-3-hydroxy-tetra-decanoyl-ACP hydro-lyase | 13-methyl-3-hydroxy-tetra-decanoyl-ACP -> 13-methyl-trans-tetra-dec-2-enoyl-ACP + H2O | cytosol | 4.2.1.59 | - | -
13-methyl-trans-tetra-dec-2-enoyl-ACPNAD+ oxidoreductase (A-specific) | 13-methyl-trans-tetra-dec-2-enoyl-ACP + H+ + NADH -> 13-methyl-tetra-decanoyl-ACP + NAD+ | cytosol | 1.3.1.9 | - | -
13-methyl-tetra-decanoyl-ACPmalonyl-[acyl-carrier-protein] C-acyltransferase (decarboxylating) | 13-methyl-tetra-decanoyl-ACP + H+ + Malonyl-[acyl-carrier protein] -> 15-methyl-3-oxo-hexa-decanoyl-ACP + acyl carrier protein + CO2 | cytosol | 2.3.1.41 | g.1354.peg.647 and g.1354.peg.959 | -
15-methyl-3-oxo-hexa-decanoyl-ACPNADP+ oxidoreductase | 15-methyl-3-oxo-hexa-decanoyl-ACP + H+ + NADPH <-> 15-methyl-3-hydroxy-hexa-decanoyl-ACP + NADP+ | cytosol | 1.1.1.100 | g.1354.peg.2415 or g.1354.peg.414 or g.1354.peg.3096 | -
15-methyl-3-hydroxy-hexa-decanoyl-ACP hydro-lyase | 15-methyl-3-hydroxy-hexa-decanoyl-ACP -> 15-methyl-trans-hexa-dec-2-enoyl-ACP + H2O | cytosol | 4.2.1.59 | - | -
15-methyl-trans-hexa-dec-2-enoyl-ACPNAD+ oxidoreductase (A-specific) | 15-methyl-trans-hexa-dec-2-enoyl-ACP + H+ + NADH -> 15-methyl-hexa-decanoyl-ACP + NAD+ | cytosol | 1.3.1.9 | - | -
4-methyl-3-oxo-hexanoyl-ACPmalonyl-[acyl-carrier-protein] C-acyltransferase (decarboxylating) | 2-methylbutanoyl-ACP,2-methylbutyryl-ACP + H+ + Malonyl-[acyl-carrier protein] -> 4-methyl-3-oxo-hexanoyl-ACP + acyl carrier protein + CO2 | cytosol | 2.3.1.41 | g.1354.peg.959 and g.1354.peg.647 | -
4-methyl-3-oxo-hexanoyl-ACPNADP+ oxidoreductase | 4-methyl-3-oxo-hexanoyl-ACP + H+ + NADPH <-> 4-methyl-3-hydroxy-hexanoyl-ACP + NADP+ | cytosol | 1.1.1.100 | g.1354.peg.414 or g.1354.peg.3096 or g.1354.peg.2415 | -
4-methyl-3-hydroxy-hexanoyl-ACP hydro-lyase | 4-methyl-3-hydroxy-hexanoyl-ACP -> 4-methyl-trans-hex-2-enoyl-ACP + H2O | cytosol | 4.2.1.59 | - | -
4-methyl-trans-hex-2-enoyl-ACPNAD+ oxidoreductase (A-specific) | 4-methyl-trans-hex-2-enoyl-ACP + H+ + NADH -> 4-methyl-hexanoyl-ACP + NAD+ | cytosol | 1.3.1.9 | - | -
4-methyl-hexanoyl-ACPmalonyl-[acyl-carrier-protein] C-acyltransferase (decarboxylating) | 4-methyl-hexanoyl-ACP + H+ + Malonyl-[acyl-carrier protein] -> 6-methyl-3-oxo-octanoyl-ACP + acyl carrier protein + CO2 | cytosol | 2.3.1.41 | g.1354.peg.959 and g.1354.peg.647 | -
6-methyl-3-oxo-octanoyl-ACPNADP+ oxidoreductase | 6-methyl-3-oxo-octanoyl-ACP + H+ + NADPH <-> 6-methyl-3-hydroxy-octanoyl-ACP + NADP+ | cytosol | 1.1.1.100 | g.1354.peg.414 or g.1354.peg.3096 or g.1354.peg.2415 | -
6-methyl-3-hydroxy-octanoyl-ACP hydro-lyase | 6-methyl-3-hydroxy-octanoyl-ACP -> 6-methyl-trans-oct-2-enoyl-ACP + H2O | cytosol | 4.2.1.59 | - | -
6-methyl-trans-oct-2-enoyl-ACPNAD+ oxidoreductase (A-specific) | 6-methyl-trans-oct-2-enoyl-ACP + H+ + NADH -> 6-methyl-octanoyl-ACP + NAD+ | cytosol | 1.3.1.9 | - | -
6-methyl-octanoyl-ACPmalonyl-[acyl-carrier-protein] C-acyltransferase (decarboxylating) | 6-methyl-octanoyl-ACP + H+ + Malonyl-[acyl-carrier protein] -> 8-methyl-3-oxo-decanoyl-ACP + acyl carrier protein + CO2 | cytosol | 2.3.1.41 | g.1354.peg.959 and g.1354.peg.647 | -
8-methyl-3-oxo-decanoyl-ACPNADP+ oxidoreductase | 8-methyl-3-oxo-decanoyl-ACP + H+ + NADPH <-> 8-methyl-3-hydroxy-decanoyl-ACP + NADP+ | cytosol | 1.1.1.100 | g.1354.peg.2415 or g.1354.peg.3096 or g.1354.peg.414 | -
8-methyl-3-hydroxy-decanoyl-ACP hydro-lyase | 8-methyl-3-hydroxy-decanoyl-ACP -> 8-methyl-trans-dec-2-enoyl-ACP + H2O | cytosol | 4.2.1.59 | - | -
8-methyl-trans-dec-2-enoyl-ACPNAD+ oxidoreductase (A-specific) | 8-methyl-trans-dec-2-enoyl-ACP + H+ + NADH -> 8-methyl-decanoyl-ACP + NAD+ | cytosol | 1.3.1.9 | - | -
8-methyl-decanoyl-ACPmalonyl-[acyl-carrier-protein] C-acyltransferase (decarboxylating) | 8-methyl-decanoyl-ACP + H+ + Malonyl-[acyl-carrier protein] -> 10-methyl-3-oxo-dodecanoyl-ACP + acyl carrier protein + CO2 | cytosol | 2.3.1.41 | g.1354.peg.647 and g.1354.peg.959 | -
10-methyl-3-oxo-dodecanoyl-ACPNADP+ oxidoreductase | 10-methyl-3-oxo-dodecanoyl-ACP + H+ + NADPH <-> 10-methyl-3-hydroxy-dodecanoyl-ACP + NADP+ | cytosol | 1.1.1.100 | g.1354.peg.2415 or g.1354.peg.3096 or g.1354.peg.414 | -
10-methyl-3-hydroxy-dodecanoyl-ACP hydro-lyase | 10-methyl-3-hydroxy-dodecanoyl-ACP -> 10-methyl-trans-dodec-2-enoyl-ACP + H2O | cytosol | 4.2.1.59 | - | -
10-methyl-trans-dodec-2-enoyl-ACPNAD+ oxidoreductase (A-specific) | 10-methyl-trans-dodec-2-enoyl-ACP + H+ + NADH -> 10-methyl-dodecanoyl-ACP + NAD+ | cytosol | 1.3.1.9 | - | -
10-methyl-dodecanoyl-ACPmalonyl-[acyl-carrier-protein] C-acyltransferase (decarboxylating) | 10-methyl-dodecanoyl-ACP + H+ + Malonyl-[acyl-carrier protein] -> 12-methyl-3-oxo-tetra-decanoyl-ACP + acyl carrier protein + CO2 | cytosol | 2.3.1.41 | g.1354.peg.647 and g.1354.peg.959 | -
12-methyl-3-oxo-tetra-decanoyl-ACPNADP+ oxidoreductase | 12-methyl-3-oxo-tetra-decanoyl-ACP + H+ + NADPH <-> 12-methyl-3-hydroxy-tetra-decanoyl-ACP + NADP+ | cytosol | 1.1.1.100 | g.1354.peg.414 or g.1354.peg.3096 or g.1354.peg.2415 | -
12-methyl-3-hydroxy-tetra-decanoyl-ACP hydro-lyase | 12-methyl-3-hydroxy-tetra-decanoyl-ACP -> 12-methyl-trans-tetra-dec-2-enoyl-ACP + H2O | cytosol | 4.2.1.59 | - | -
12-methyl-trans-tetra-dec-2-enoyl-ACPNAD+ oxidoreductase (A-specific) | 12-methyl-trans-tetra-dec-2-enoyl-ACP + H+ + NADH -> 12-methyl-tetra-decanoyl-ACP + NAD+ | cytosol | 1.3.1.9 | - | -
12-methyl-tetra-decanoyl-ACPmalonyl-[acyl-carrier-protein] C-acyltransferase (decarboxylating) | 12-methyl-tetra-decanoyl-ACP + H+ + Malonyl-[acyl-carrier protein] -> 14-methyl-3-oxo-hexa-decanoyl-ACP + acyl carrier protein + CO2 | cytosol | 2.3.1.41 | g.1354.peg.647 and g.1354.peg.959 | -
14-methyl-3-oxo-hexa-decanoyl-ACPNADP+ oxidoreductase | 14-methyl-3-oxo-hexa-decanoyl-ACP + H+ + NADPH <-> 14-methyl-3-hydroxy-hexa-decanoyl-ACP + NADP+ | cytosol | 1.1.1.100 | g.1354.peg.2415 or g.1354.peg.414 or g.1354.peg.3096 | -
14-methyl-3-hydroxy-hexa-decanoyl-ACP hydro-lyase | 14-methyl-3-hydroxy-hexa-decanoyl-ACP -> 14-methyl-trans-hexa-dec-2-enoyl-ACP + H2O | cytosol | 4.2.1.59 | - | -
14-methyl-trans-hexa-dec-2-enoyl-ACPNAD+ oxidoreductase (A-specific) | 14-methyl-trans-hexa-dec-2-enoyl-ACP + H+ + NADH -> 14-methyl-hexa-decanoyl-ACP + NAD+ | cytosol | 1.3.1.9 | - | -
4-methyl-pentanoyl-ACPmalonyl-[acyl-carrier-protein] C-acyltransferase (decarboxylating) | 4-methyl-pentanoyl-ACP + H+ + Malonyl-[acyl-carrier protein] -> 6-methyl-3-oxo-heptanoyl-ACP + acyl carrier protein + CO2 | cytosol | 2.3.1.41 | g.1354.peg.647 and g.1354.peg.959 | -
6-methyl-3-oxo-heptanoyl-ACPNADP+ oxidoreductase | 6-methyl-3-oxo-heptanoyl-ACP + H+ + NADPH <-> 6-methyl-3-hydroxy-heptanoyl-ACP + NADP+ | cytosol | 1.1.1.100 | g.1354.peg.2415 or g.1354.peg.3096 or g.1354.peg.414 | -
3-oxoacyl-[acyl-carrier-protein] synthase (n-C6:0) | Butyryl-ACP (n-C4:0ACP) + H+ + Malonyl-[acyl-carrier protein] -> 3-Oxohexanoyl-[acyl-carrier protein] + acyl carrier protein + CO2 | cytosol | 2.3.1.41 | g.1354.peg.647 and g.1354.peg.959 | -
3-oxoacyl-[acyl-carrier-protein] reductase (n-C6:0) | 3-Oxohexanoyl-[acyl-carrier protein] + H+ + NADPH <-> (R)-3-Hydroxyhexanoyl-[acyl-carrier protein] + NADP+ | cytosol | 1.1.1.100 | g.1354.peg.2415 or g.1354.peg.3096 or g.1354.peg.414 | -
6-methyl-heptanoyl-ACPmalonyl-[acyl-carrier-protein] C-acyltransferase (decarboxylating) | 6-methyl-heptanoyl-ACP + H+ + Malonyl-[acyl-carrier protein] -> 8-methyl-3-oxo-nonanoyl-ACP + acyl carrier protein + CO2 | cytosol | 2.3.1.41 | g.1354.peg.959 and g.1354.peg.647 | -
8-methyl-3-oxo-nonanoyl-ACPNADP+ oxidoreductase | 8-methyl-3-oxo-nonanoyl-ACP + H+ + NADPH <-> 8-methyl-3-hydroxy-nonanoyl-ACP + NADP+ | cytosol | 1.1.1.100 | g.1354.peg.2415 or g.1354.peg.414 or g.1354.peg.3096 | -
3-oxoacyl-[acyl-carrier-protein] synthase (n-C8:0) | H+ + Hexanoyl-ACP (n-C6:0ACP) + Malonyl-[acyl-carrier protein] -> 3-Oxooctanoyl-[acyl-carrier protein] + acyl carrier protein + CO2 | cytosol | 2.3.1.41 | g.1354.peg.647 and g.1354.peg.959 | -
3-oxoacyl-[acyl-carrier-protein] reductase (n-C8:0) | 3-Oxooctanoyl-[acyl-carrier protein] + H+ + NADPH <-> (R)-3-Hydroxyoctanoyl-[acyl-carrier protein] + NADP+ | cytosol | 1.1.1.100 | g.1354.peg.3096 or g.1354.peg.414 or g.1354.peg.2415 | -
8-methyl-nonanoyl-ACPmalonyl-[acyl-carrier-protein] C-acyltransferase (decarboxylating) | 8-methyl-nonanoyl-ACP + H+ + Malonyl-[acyl-carrier protein] -> 10-methyl-3-oxo-undecanoyl-ACP + acyl carrier protein + CO2 | cytosol | 2.3.1.41 | g.1354.peg.647 and g.1354.peg.959 | -
10-methyl-3-oxo-undecanoyl-ACPNADP+ oxidoreductase | 10-methyl-3-oxo-undecanoyl-ACP + H+ + NADPH <-> 10-methyl-3-hydroxy-undecanoyl-ACP + NADP+ | cytosol | 1.1.1.100 | g.1354.peg.414 or g.1354.peg.3096 or g.1354.peg.2415 | -
enoyl-[acyl-carrier-protein] reductase (NADH) (n-C12:1) | H+ + NADH + trans-3-cis-5-dodecenoyl-[acyl-carrier protein] -> cis-dodec-5-enoyl-[acyl-carrier protein] (n-C12:1) + NAD+ | cytosol | 1.3.1.9 | - | -
3-oxoacyl-[acyl-carrier-protein] synthase (n-C14:1) | cis-dodec-5-enoyl-[acyl-carrier protein] (n-C12:1) + H+ + Malonyl-[acyl-carrier protein] -> 3-oxo-cis-myristol-7-eoyl-[acyl-carrier protein] + acyl carrier protein + CO2 | cytosol | 2.3.1.41 | - | -
fatty-acid--CoA ligase (tetradecanoate) | ATP + CoA + tetradecanoate (n-C14:0) <-> AMP + Diphosphate + Tetradecanoyl-CoA (n-C14:0CoA) | cytosol | - | g.1354.peg.2154 | -
C160 Fatty Acid Activation | ATP + CoA + Hexadecanoate (n-C16:0) -> AMP + Palmitoyl-CoA (n-C16:0CoA) + Diphosphate | cytosol | 6.2.1.3 | g.1354.peg.2154 | -
Fatty-Acid- Coenzyme A Ligase (Hexadecenoate) | ATP + CoA + Hexadecenoate (n-C16:1) <-> AMP + Hexadecenoyl-CoA (n-C16:1CoA) + Diphosphate | cytosol | - | g.1354.peg.2154 | -
C180 Fatty Acid Activation | ATP + CoA + octadecanoate (n-C18:0) -> AMP + Diphosphate + Stearoyl-CoA (n-C18:0CoA) | cytosol | 6.2.1.3 | g.1354.peg.2154 | -
C181 Fatty Acid Activation | ATP + CoA + octadecenoate (n-C18:1) -> AMP + Octadecenoyl-CoA (n-C18:1CoA) + Diphosphate | cytosol | 6.2.1.3 | g.1354.peg.2154 | -
fatty-acid--CoA ligase (ANTEISO15) | ATP + CoA + Fatty acid (Anteiso-C15:0) <-> fa4coa,Anteiso-C15:0 CoA Anteisopentadecanoyl-CoA + AMP + Diphosphate | cytosol | 6.2.1.3 | g.1354.peg.2154 | -
fatty-acid--CoA ligase (ANTEISO17) | ATP + CoA + Fatty acid (Anteiso-C17:0) <-> fa12coa,Anteiso-C17:0 CoA Anteisoheptadecanoyl-CoA + AMP + Diphosphate | cytosol | 6.2.1.3 | g.1354.peg.2154 | -
fatty-acid--CoA ligase (ISO14) | ATP + CoA + Fatty acid (Iso-C14:0) <-> AMP + fa1coa,Iso-C14:0 CoA Isotetradecanoyl-CoA + Diphosphate | cytosol | 6.2.1.3 | g.1354.peg.2154 | -
fatty-acid--CoA ligase (ISO15) | ATP + CoA + Fatty acid (Iso-C15:0) <-> AMP + fa3coa,Iso-C15:0 CoA Isopentadecanoyl-CoA + Diphosphate | cytosol | 6.2.1.3 | g.1354.peg.2154 | -
fatty-acid--CoA ligase (ISO16) | ATP + CoA + Fatty acid (iso-C16:0) <-> AMP + fa6coa,Iso-C16:0 CoA Isohexadecanoyl-CoA + Diphosphate | cytosol | 6.2.1.3 | g.1354.peg.2154 | -
fatty-acid--CoA ligase (ISO17) | ATP + CoA + Fatty acid (Iso-C17:0) <-> AMP + fa11coa, Iso-C17:0 CoA Isoheptadecanoyl-CoA + Diphosphate | cytosol | 6.2.1.3 | g.1354.peg.2154 | -
beta-ketoacyl-ACP synthase | Acetyl-ACP + H+ + Malonyl-[acyl-carrier protein] -> acyl carrier protein + Acetoacetyl-ACP + CO2 | cytosol | 2.3.1.41 | g.1354.peg.959 and g.1354.peg.647 | -
3-oxoacyl-[acyl-carrier-protein] reductase (n-C4:0) | Acetoacetyl-ACP + H+ + NADPH <-> (3R)-3-Hydroxyacyl-[acyl-carrier protein] + NADP+ | cytosol | 1.1.1.100 | g.1354.peg.3096 or g.1354.peg.414 or g.1354.peg.2415 | -
Fatty acid biosynthesis (n-C18:0) | Acetoacetyl-ACP + 23 H+ + 7 Malonyl-[acyl-carrier protein] + 16 NADPH -> 7 acyl carrier protein + 7 CO2 + 8 H2O + 16 NADP+ + Octadecanoyl-ACP (n-C18:0ACP) | cytosol | - | - | -

Subsystem: Fatty acid synthesis